Pathway: Aminobenzoate degradation - Sphingomonas sinipercae
KEGG pathway ssin00627
Organism: Sphingomonas sinipercae (Prokaryotes > Bacteria > Alphaproteobacteria > Sphingomonas)
Derived from the reference map by orthology, which does not show that the pathway is active here.
Class: Metabolism > Xenobiotics biodegradation and metabolism

[Reactions]
* Anthranilate => Anthraniloyl-CoA. ATP + Anthranilate + CoA <=> AMP + Diphosphate + Anthraniloyl-CoA (R00982, EC 6.2.1.32). Catalysed by 2-aminobenzoate-CoA ligase: G7078_07250.
* Anthraniloyl-CoA => 2-Amino-5-oxocyclohex-1-enecarbonyl-CoA. Anthraniloyl-CoA + Oxygen + 2 NADH + 2 H+ <=> 2-Amino-5-oxocyclohex-1-enecarbonyl-CoA + H2O + 2 NAD+ (R03998, EC 1.14.13.40). Catalysed by anthraniloyl-CoA monooxygenase: G7078_02910.
* Anthraniloyl-CoA => 2-Amino-5-oxocyclohex-1-enecarbonyl-CoA. Anthraniloyl-CoA + Oxygen + 2 NADPH + 2 H+ <=> 2-Amino-5-oxocyclohex-1-enecarbonyl-CoA + H2O + 2 NADP+ (R03999, EC 1.14.13.40). Catalysed by anthraniloyl-CoA monooxygenase: G7078_02910.
* Crotonoyl-CoA => (S)-3-Hydroxybutanoyl-CoA. (S)-3-Hydroxybutanoyl-CoA <=> Crotonoyl-CoA + H2O (R03026, EC 4.2.1.17). Catalysed by enoyl-CoA hydratase: G7078_03990.
